MapMan bin: Protein translocation > peroxisome > importomer translocation system > receptor monoubiquitination system > ubiquitin conjugating component Pex4
Species: Beta vulgaris subsp. vulgaris
Database: MapMan bin assignment (MapMan store resource 534)
Identifier: 23.4.1.3.1
Parent bin: Protein translocation > peroxisome > importomer translocation system > receptor monoubiquitination system

Genes assigned to this bin (1):
- bv8_201010_msxo
